# DNA damage response > nucleotide excision repair (NER) > transcription-coupled nucleotide excision repair (TC-NER) > DNA repair factor (UVSSA)

Organism: Sorghum bicolor
Source: MapMan bin assignment (PLAZA 5.0)

Genes assigned to this bin (1):
- LOC8069050 (UV-stimulated scaffold protein A homolog)

Identifier: 14.6.2.4
Parent bin: DNA damage response > nucleotide excision repair (NER) > transcription-coupled nucleotide excision repair (TC-NER)
